UDP-alpha-D-glucuronate biosynthesis in Halalkalibacter hemicellulosilyticusJCM 9152

Class: Nucleotide-sugar biosynthesis. Proteins placed by automatic annotation (unreviewed entries).

Sub-pathway: UDP-alpha-D-glucuronate from UDP-alpha-D-glucose
Step 1 of 1: UDP-glucose 6-dehydrogenase (EC 1.1.1.22). Genes: JCM9152_1269 (W4QD55), JCM9152_2817 (W4QGZ4)
  UDP-alpha-D-glucose + 2 NAD(+) + H2O = UDP-alpha-D-glucuronate + 2 NADH + 3 H(+) [RHEA:23596]
